Organism: Marchantia polymorpha
Source: MapMan bin assignment (MapMan store resource 538)

Iron chelator transporter (2):
mapoly0098s0029, mapoly0011s0052

Oligopeptide transporter (5):
mapoly0040s0109, mapoly0149s0017, mapoly0054s0016, mapoly0125s0043, mapoly0022s0157

MapMan bin: Solute transport > carrier-mediated transport > OPT family
Identifier: 24.2.10
Parent bin: Solute transport > carrier-mediated transport
Child terms with annotated genes: Solute transport > carrier-mediated transport > OPT family > iron chelator transporter (YSL) (2); Solute transport > carrier-mediated transport > OPT family > oligopeptide transporter (OPT) (5)
